# Mannose type O-glycan biosynthesis - Georgenia wutianyii
KEGG pathway gez00515
Organism: Georgenia wutianyii (Prokaryotes > Bacteria > Actinomycetota > Georgenia)
Projected from a reference pathway through KEGG orthologs, so not all of it need apply to this organism.
Only part of this genome's gene assignments is listed here.
Class: Metabolism > Glycan biosynthesis and metabolism

## Reactions
Dolichyl phosphate D-mannose + [Protein]-L-serine => (Man)1 (Ser/Thr)1. Dolichyl phosphate D-mannose + [Protein]-L-serine <=> Dolichyl phosphate + G13027 (R07620, EC 2.4.1.109). Catalysed by dolichyl-phosphate-mannose-protein mannosyltransferase: FE251_02115.
